# Cfap300
Organism: Rattus norvegicus (translated from human by orthology)
Evidence: text mining, prediction, high-throughput screens or automatic expansion of pathway diagrams; not curated as such by hand
Identifier: A0A8I5Y6J4

Text-mined or predicted regulation:
1. Transcription factors without a cited paper, each regulates transcription of Cfap300: A0A8I5ZMQ8, Gata3 [PAZAR, DoRothEA confidence D]; Egr1 [JASPAR, PAZAR, DoRothEA confidence C]